Pathway: Protein processing in endoplasmic reticulum - Pseudodesulfovibrio piezophilus
KEGG pathway dpi04141
Organism: Pseudodesulfovibrio piezophilus (Prokaryotes > Bacteria > Thermodesulfobacteriota > Pseudodesulfovibrio)
Projected from a reference pathway through KEGG orthologs, so not all of it need apply to this organism.
Class: Genetic Information Processing > Folding, sorting and degradation

[Genes]
  htpG (BN4_12439): Chaperone protein htpG [K04079]
  BN4_10401: Heat shock protein HSP20 [K13993]
  Hsp20 (BN4_12480): Heat shock protein Hsp20 [K13993]
  BN4_12481: Heat shock protein Hsp20 [K13993]
